L-kynurenine degradation in Sphaceloma murrayae

Class: Amino-acid degradation. Proteins placed by automatic annotation (unreviewed entries).

Sub-pathway: L-alanine and anthranilate from L-kynurenine
Step 1 of 1: kynureninase (EC 3.7.1.3). Genes: BNA5 (CAC42_7180, A0A2K1QPV8)
  L-kynurenine + H2O = anthranilate + L-alanine + H(+) [RHEA:16813]
  3-hydroxy-L-kynurenine + H2O = 3-hydroxyanthranilate + L-alanine + H(+) [RHEA:25143]
Step 1 of 1: kynureninase (EC 3.7.1.3). Genes: BNA5 (CAC42_2377, A0A2K1QW71)
  3-hydroxy-L-kynurenine + H2O = 3-hydroxyanthranilate + L-alanine + H(+) [RHEA:25143]
  L-kynurenine + H2O = anthranilate + L-alanine + H(+) [RHEA:16813]
